vernolate biosynthesis II

Organism: Musa balbisiana
Source: MbalbisianaCyc enzyme list, placed on PMN pathways by enzyme name (computationally predicted pathway/genome database)

Identifier: PWY-7634
Synonyms: vernolic acid biosynthesis II
Pathway class: Vernolate Biosynthesis
Linked pathways: a [glycerolipid]-linoleate -> linoleate biosynthesis I (plants)
Expected taxonomic range: Viridiplantae
Expected taxonomic range: Viridiplantae
References: PMID 8267615, 8489257, 11842164, 9572738

Summary (from the reference record of this pathway):
General Background Vernolate (vernolic acid) is an unusual fatty acid with an 18-carbon chain that contains a cis double bond at position 9 and an epoxy group at positions 12-13. This unusual fatty acid is found in high concentration (from 60 up to 75%) in seed oils of several Asteraceae genera, including Stokesia, Vernonia, and Crepis [PMID 7033990], as well as certain Euphorbiaceae species such as Euphorbia lagascae and Bernardia pulchella. Small amount of vernolate and related epoxy fatty acids are also found in Avena sativa (white oat) [PMID 18707115]. Epoxy fatty acids are valuable products and are widely used as plastisizers. The ability of the epoxy group to crosslink makes vernolate-containing oils useful in adhesives and coating materials such as paint. It can also be used as a precursor of monomeric components of nylon-11 and nylon-12. Several types of enzymes have been reported to catalyze the synthesis of vernolate from linoleate. In Crepis palaestina a fatty acid desaturase-like enzyme is responsible for the epoxidation (see vernolate biosynthesis I) [PMID 9572738]. In the plant Euphorbia lagascae two different enzymes have been described - a peroxygenase that can epoxidize free linoleate to generate vernolate [PMID 8267615, 21784965] (see vernolate biosynthesis III), and a cytochrome P450 enzyme (this pathway). About This Pathway The cytochrome P450 has been reported to act on linoleate bound to phosphatidylcholine [PMID 8489257] as well as on free linoleate [PMID 8267615]. A cDNA encoding the enzyme, CYP726A1, was isolated from Euphorbia lagascae and heterologously expressed in yeast, confirming its proposed activity [PMID 11842164]. Its epoxygenase activity was demonstrated in an in vitro enzyme assay with the labeled substrate sn-1-palmitoyl-sn-2-[1[14C]linoleoyl-phosphatidylcholine. The epoxygenase activity was also demonstrated in an in vivo assay of the transgenic yeast cells when the growth medium was supplied with either linoleate or α-linolenate [PMID 11842164].

Steps:
1. 1-palmitoyl-2-linoleoyl-phosphatidylcholine + a reduced [NADPH-hemoprotein reductase] + dioxygen => 1-palmitoyl-2-vernoloyl-phosphatidylcholine + an oxidized [NADPH-hemoprotein reductase] + H2O (EC 1.14.14.M33; RXN-11671)
   enzyme: linoleate epoxidase, encoded by ITC1587_BCHR3_G07056, ITC1587_BCHR3_G07592, ITC1587_BCHR8_G22071, ITC1587_BCHR7_G19145, ITC1587_BCHR1_G01770, ITC1587_BCHR8_G24624

Genes (6): ITC1587_BCHR3_G07056, ITC1587_BCHR3_G07592, ITC1587_BCHR8_G22071, ITC1587_BCHR7_G19145, ITC1587_BCHR1_G01770, ITC1587_BCHR8_G24624
